A KEGG organism pathway
Organism: Elaeis guineensis (African oil palm) (Eukaryotes > Plants > Monocots > Palm family)
Projected from a reference pathway through KEGG orthologs, so not all of it need apply to this organism.

## Genes
- 105054640: casein kinase II subunit beta-1 isoform X1 [K03115]
- 105054641: casein kinase II subunit beta-1 isoform X1 [K03115]
- 105059424: casein kinase II subunit beta-1 isoform X1 [K03115]
- 105059427: casein kinase II subunit beta-1 [K03115]
- 105032516: casein kinase II subunit alpha-2 [K03097; EC 2.7.11.1]
- 105033257: casein kinase II subunit alpha-2 isoform X1 [K03097; EC 2.7.11.1]
- 105034072: casein kinase II subunit alpha isoform X1 [K03097; EC 2.7.11.1]
- 105058039: casein kinase II subunit alpha-2 [K03097; EC 2.7.11.1]
- 105058499: LOW QUALITY PROTEIN: casein kinase II subunit alpha-2 [K03097; EC 2.7.11.1]
- 105055924: uncharacterized protein [K14544]
- 105037437: LOW QUALITY PROTEIN: uncharacterized protein [K14545]
- 105053074: uncharacterized protein isoform X1 [K14545]
- 105033527: uncharacterized protein isoform X1 [K14546]
- 105045616: LOW QUALITY PROTEIN: uncharacterized protein [K14546]
- 140858111: uncharacterized protein [K14546]
- 105054900: WD repeat-containing protein PCN [K14548]
- 105046077: protein SLOW WALKER 1 [K14549]
- 105043717: LOW QUALITY PROTEIN: uncharacterized protein At3g06530 [K14550]
- 105032038: uncharacterized protein isoform X1 [K14552]
- 105038029: LOW QUALITY PROTEIN: U3 small nucleolar RNA-associated protein 18 homolog [K14553]
- 105037975: uncharacterized protein [K14554]
- 105038586: protein TORMOZ EMBRYO DEFECTIVE [K14555]
- 105042999: uncharacterized protein [K14556]
- 105051030: uncharacterized protein [K14557]
- 105047430: periodic tryptophan protein 2 [K14558]
- 105051362: M phase phosphoprotein 10 [K14559]
- 105040028: uncharacterized protein [K14560]
- 105045455: uncharacterized protein [K14561]
- 105053596: LOW QUALITY PROTEIN: rRNA 2'-O-methyltransferase fibrillarin 1 [K14563; EC 2.1.1.-]
- 105059088: rRNA 2'-O-methyltransferase fibrillarin 1 [K14563; EC 2.1.1.-]
- 105045325: nucleolar protein 56 [K14564]
- 105057686: nucleolar protein 56 [K14564]
- 105032124: probable nucleolar protein 5-2 [K14565]
- 105057716: LOW QUALITY PROTEIN: probable nucleolar protein 5-2 [K14565]
- 105055906: uncharacterized protein [K12845]
- 105058176: uncharacterized protein [K12845]
- 105053720: H/ACA ribonucleoprotein complex subunit 4 [K11131; EC 5.4.99.-]
- 105061517: H/ACA ribonucleoprotein complex subunit 4 [K11131; EC 5.4.99.-]
- 105037116: uncharacterized protein isoform X1 [K11129]
- 105050668: H/ACA ribonucleoprotein complex subunit 2-like protein [K11129]
- 105035930: putative H/ACA ribonucleoprotein complex subunit 1-like protein 1 isoform X1 [K11128]
- 105058749: H/ACA ribonucleoprotein complex subunit 1-like protein 2 [K11128]
- 105040766: uncharacterized protein isoform X1 [K14566]
- 105048249: uncharacterized protein [K14566]
- 105045184: LOW QUALITY PROTEIN: uncharacterized protein C57A7.06 [K14567]
- 105056316: uncharacterized protein [K14568; EC 2.1.1.260]
- 105054006: uncharacterized protein [K14569]
- 105037954: RNA cytidine acetyltransferase 1 isoform X1 [K14521; EC 2.3.1.-]
- 105040095: probable RNA 3'-terminal phosphate cyclase-like protein [K11108]
- 105039942: ribonucleases P/MRP protein subunit POP1 [K01164; EC 3.1.26.5]
- 105045884: ribonuclease MRP protein subunit POP4 [K03538; EC 3.1.26.5]
- 105043577: probable ribonuclease P/MRP protein subunit POP5 [K03537; EC 3.1.26.5]
- 105046161: uncharacterized protein isoform X2 [K03539; EC 3.1.26.5]
- 105038490: small RNA degrading nuclease 5 isoform X2 [K14570; EC 3.1.-.-]
- 105049533: small RNA degrading nuclease 1 [K14570; EC 3.1.-.-]
- 105052919: small RNA degrading nuclease 1 isoform X1 [K14570; EC 3.1.-.-]
- 105041166: oligoribonuclease isoform X1 [K13288; EC 3.1.-.-]
- 105035524: 5'-3' exoribonuclease 3 isoform X1 [K12619; EC 3.1.13.-]
- 105034535: nucleolar GTP-binding protein 1 [K06943]
- 105042918: LOW QUALITY PROTEIN: nucleolar GTP-binding protein 1 [K06943]
- 105054930: uncharacterized protein isoform X1 [K06943]
- 105036988: nuclear/nucleolar GTPase 2-like [K14537]
- 105037243: nuclear/nucleolar GTPase 2 [K14537]
- 140852788: nuclear/nucleolar GTPase 2-like [K14537]
- 105042460: guanine nucleotide-binding protein-like NSN1 [K14538]
- 105058416: cell division control protein 48 homolog [K14571]

The pathway described above: Ribosome biogenesis in eukaryotes - Elaeis guineensis (African oil palm)
KEGG pathway egu03008
Class: Genetic Information Processing > Translation
